# Thiamine metabolism - Oceaniradius stylonematis
KEGG pathway ost00730
Organism: Oceaniradius stylonematis (Prokaryotes > Bacteria > Alphaproteobacteria > Oceaniradius)
Derived from the reference map by orthology, which does not show that the pathway is active here.
Class: Metabolism > Metabolism of cofactors and vitamins

Reactions:
* 4-Amino-5-hydroxymethyl-2-methylpyrimidine diphosphate + 2-(2-Carboxy-4-methylthiazol-5-yl)ethyl phosphate => Thiamin monophosphate. 4-Amino-5-hydroxymethyl-2-methylpyrimidine diphosphate + 2-(2-Carboxy-4-methylthiazol-5-yl)ethyl phosphate <=> Thiamin monophosphate + Diphosphate + CO2 (R10712, EC 2.5.1.3). Catalysed by thiamine-phosphate pyrophosphorylase: ABWH87_14045.
* Glycine => Iminoglycine. Glycine + Oxygen <=> Iminoglycine + Hydrogen peroxide (R07463, EC 1.4.3.19). Catalysed by glycine oxidase: ABWH87_09090.
* Thiamine => Thiamin diphosphate. ATP + Thiamine <=> AMP + Thiamin diphosphate (R00619, EC 2.7.6.2). Catalysed by thiamine pyrophosphokinase: ABWH87_15755.
* 4-Amino-5-hydroxymethyl-2-methylpyrimidine diphosphate + 4-Methyl-5-(2-phosphooxyethyl)thiazole => Thiamin monophosphate. 4-Amino-5-hydroxymethyl-2-methylpyrimidine diphosphate + 4-Methyl-5-(2-phosphooxyethyl)thiazole <=> Diphosphate + Thiamin monophosphate (R03223, EC 2.5.1.3). Catalysed by thiamine-phosphate pyrophosphorylase: ABWH87_14045.
* Thiamin diphosphate => Thiamin triphosphate. Thiamin diphosphate + ADP <=> Thiamin triphosphate + AMP (R11319, EC 2.7.4.3). Catalysed by adenylate kinase: ABWH87_07240.
* Thiamine => 5-(2-Hydroxyethyl)-4-methylthiazole. Thiamine + Pyridine <=> Heteropyrithiamine + 5-(2-Hydroxyethyl)-4-methylthiazole (R02863, EC 2.5.1.2). Catalysed by thiamine pyridinylase: bcmE (ABWH87_16580).
* D-Glyceraldehyde 3-phosphate + Pyruvate => 1-Deoxy-D-xylulose 5-phosphate. Pyruvate + D-Glyceraldehyde 3-phosphate <=> 1-Deoxy-D-xylulose 5-phosphate + CO2 (R05636, EC 2.2.1.7). Catalysed by 1-deoxy-D-xylulose-5-phosphate synthase: dxs (ABWH87_04045).
* [Enzyme]-cysteine + L-Cysteine => [Enzyme]-S-sulfanylcysteine. [Enzyme]-cysteine + L-Cysteine <=> [Enzyme]-S-sulfanylcysteine + L-Alanine (R07460, EC 2.8.1.7). Catalysed by cysteine desulfurase: ABWH87_08405.
